Hydrogen sulfide biosynthesis in Agrocybe pediades

Class: Sulfur metabolism. Proteins placed by automatic annotation (unreviewed entries).

Sub-pathway: sulfite from sulfate
Step 1 of 3: sulfate adenylyltransferase (EC 2.7.7.4); adenylyl-sulfate kinase (EC 2.7.1.25). Genes: MET3 (D9613_000395, A0A8H4R119)
  sulfate + ATP + H(+) = adenosine 5'-phosphosulfate + diphosphate [RHEA:18133]
  adenosine 5'-phosphosulfate + ATP = 3'-phosphoadenylyl sulfate + ADP + H(+) [RHEA:24152]
Step 2 of 3: adenylyl-sulfate kinase (EC 2.7.1.25). Genes: D9613_000621 (A0A8H4R294)
  adenosine 5'-phosphosulfate + ATP = 3'-phosphoadenylyl sulfate + ADP + H(+) [RHEA:24152]
